Pathway: Biosynthesis of various plant secondary metabolites - Rhodocytophaga rosea
KEGG pathway rhoz00999
Organism: Rhodocytophaga rosea (Prokaryotes > Bacteria > Bacteroidota > Rhodocytophaga)
Derived from the reference map by orthology, which does not show that the pathway is active here.
Class: Metabolism > Biosynthesis of other secondary metabolites

Reactions
L-Methionine => S-Adenosyl-L-methionine. Orthophosphate + Diphosphate + S-Adenosyl-L-methionine <=> ATP + L-Methionine + H2O (R00177, EC 2.5.1.6). Catalysed by S-adenosylmethionine synthetase: GXP67_17465.
cis-beta-D-Glucosyl-2-hydroxycinnamate => cis-2-Hydroxycinnamate. cis-beta-D-Glucosyl-2-hydroxycinnamate + H2O <=> cis-2-Hydroxycinnamate + D-Glucose (R04998, EC 3.2.1.21). Catalysed by beta-glucosidase: GXP67_26460; beta-glucosidase: GXP67_23660.
